Oxidoreductases: acting on the aldehyde or oxo group of donors (EC 1.2) in the metabolic network rhea_AQUAE of Aquifex aeolicus (strain VF5)

- glutamyl-tRNA reductase: tRNA(Glu) + NADP(+) + (S)-4-amino-5-oxopentanoate <=> NADPH + L-Glutamyl-tRNA(Glu) [generic compartment 1]. Genes: aq_1279. EC 1.2.1.70
- glyceraldehyde-3-phosphate dehydrogenase (phosphorylating): (2R)-3-phospho-glyceroyl phosphate + NADH + H(+) <=> NAD(+) + D-glyceraldehyde 3-phosphate + phosphate [generic compartment 1]. Genes: aq_1065. EC 1.2.1.12
- N-acetyl-gamma-glutamyl-phosphate reductase: N-acetyl-L-glutamate 5-semialdehyde + NADP(+) + phosphate <=> NADPH + N-acetyl-L-glutamyl 5-phosphate + H(+) [generic compartment 1]. Genes: aq_1879. EC 1.2.1.38
- aspartate-semialdehyde dehydrogenase: 4-phospho-L-aspartate + NADPH + H(+) <=> NADP(+) + L-aspartate 4-semialdehyde + phosphate [generic compartment 1]. Genes: aq_1866. EC 1.2.1.11
- glutamate-5-semialdehyde dehydrogenase: L-glutamate 5-semialdehyde + NADP(+) + phosphate <=> L-glutamyl 5-phosphate + NADPH + H(+) [generic compartment 1]. Genes: aq_1071. EC 1.2.1.41
